Purine nucleotide biosynthesis in Kosakonia arachidis

Class: Purine metabolism. Proteins placed by automatic annotation (unreviewed entries).

Other members. Genes: purR (SAMN05192562_1011141, A0A1I6ZG48)
